EMBL GEMs Shewanella baltica OS678: Methylglyoxal Metabolism
Organism: Shewanella baltica OS678
5 reactions and 7 genes.
The model file names no subsystems; reactions are grouped by the subsystem or pathway that their identifiers have in BiGG, VMH, KEGG or MetaCyc, so a group may be only a fragment of its pathway.

1. Methylglyoxal synthase (MGSA), EC 4.2.3.3
   Dihydroxyacetone phosphate => Methylglyoxal + Phosphate  (cytosol)
   Genes: SBAL678_RS30725 [WP_006085204_1] (can also be spontaneous)

2. Aldose reductase (methylglyoxal) (ALR2), EC 1.1.1.-
   H+ + Methylglyoxal + NADPH => Acetol + NADP+  (cytosol)
   Genes: SBAL678_RS43300 [WP_006084235_1]

3. D-Lactaldehyde:NAD+ 1-oxidoreductase (LALDO2x), EC 1.1.1.79
   H+ + Methylglyoxal + NADH => D-Lactaldehyde + NAD+  (cytosol)
   Genes: SBAL678_RS28565 [WP_006085874_1]

4. Lactoylglutathione lyase (LGTHL), EC 4.4.1.5
   Reduced glutathione + Methylglyoxal => (R)-S-Lactoylglutathione  (cytosol)
   Genes: gloA [WP_006087315_1] or gloA2 [WP_011846868_1]

5. Hydroxyacylglutathione hydrolase (GLYOX), EC 3.1.2.6
   H2O + (R)-S-Lactoylglutathione => Reduced glutathione + H+ + D-Lactate  (cytosol)
   Genes: SBAL678_RS37590 [WP_006085453_1] or gloB [WP_006087265_1]

Genes: SBAL678_RS43300, SBAL678_RS37590, gloB, SBAL678_RS28565, gloA, gloA2, SBAL678_RS30725